Protein translocation > endoplasmic reticulum > co-translational insertion system > accessory component Sec63
Daucus carota, MapMan bin assignment (PLAZA 5.0)

Identifier: 23.3.1.5
Parent bin: Protein translocation > endoplasmic reticulum > co-translational insertion system

Genes assigned to this bin (2):
- DCAR_008897
- DCAR_020274
